Valine, leucine and isoleucine biosynthesis - Aquella oligotrophica
KEGG pathway nba00290
Organism: Aquella oligotrophica (Prokaryotes > Bacteria > Betaproteobacteria > Aquella)
The steps and any description are KEGG's general ones. This genome's genes are matched to them by orthology.
Class: Metabolism > Amino acid metabolism

## Valine/isoleucine biosynthesis, pyruvate => valine / 2-oxobutanoate => isoleucine (module M00019, complete in this genome)
1) Pyruvate => (S)-2-Acetolactate. (S)-2-Acetolactate + CO2 <=> 2 Pyruvate (R00226, EC 2.2.1.6). Catalysed by acetolactate synthase I/II/III large subunit: ilvB (CUN60_08230), CUN60_11555, CUN60_11575; acetolactate synthase I/III small subunit: CUN60_08235.
2) (S)-2-Acetolactate <=> 3-Hydroxy-3-methyl-2-oxobutanoic acid (R05071, EC 1.1.1.86). Catalysed by ketol-acid reductoisomerase: ilvC (CUN60_08240).
3) 3-Hydroxy-3-methyl-2-oxobutanoic acid <=> (R)-2,3-Dihydroxy-3-methylbutanoate. (R)-2,3-Dihydroxy-3-methylbutanoate + NADP+ <=> 3-Hydroxy-3-methyl-2-oxobutanoic acid + NADPH + H+ (R04440, EC 1.1.1.86). Catalysed by ketol-acid reductoisomerase: ilvC.
Alternative to steps 2-3: (S)-2-Acetolactate => (R)-2,3-Dihydroxy-3-methylbutanoate. (R)-2,3-Dihydroxy-3-methylbutanoate + NADP+ <=> (S)-2-Acetolactate + NADPH + H+ (R04439, EC 1.1.1.86). Catalysed by ketol-acid reductoisomerase: ilvC.
4) (R)-2,3-Dihydroxy-3-methylbutanoate => 3-Methyl-2-oxobutanoic acid. (R)-2,3-Dihydroxy-3-methylbutanoate <=> 3-Methyl-2-oxobutanoic acid + H2O (R04441, EC 4.2.1.9). Catalysed by dihydroxy-acid dehydratase: ilvD (CUN60_08425), ilvD (CUN60_03220).
5) 3-Methyl-2-oxobutanoic acid => L-Valine. L-Valine + 2-Oxoglutarate <=> 3-Methyl-2-oxobutanoic acid + L-Glutamate (R01214, EC 2.6.1.42). Catalysed by branched-chain amino acid aminotransferase: CUN60_08205.
6) New starting compound: 2-Oxobutanoate => (S)-2-Aceto-2-hydroxybutanoate. Pyruvate + 2-Oxobutanoate <=> (S)-2-Aceto-2-hydroxybutanoate + CO2 (R08648, EC 2.2.1.6). Catalysed by acetolactate synthase I/II/III large subunit: ilvB, CUN60_11555, CUN60_11575; acetolactate synthase I/III small subunit: CUN60_08235.
7) (S)-2-Aceto-2-hydroxybutanoate <=> (R)-3-Hydroxy-3-methyl-2-oxopentanoate (R05069, EC 1.1.1.86). Catalysed by ketol-acid reductoisomerase: ilvC.
8) (R)-3-Hydroxy-3-methyl-2-oxopentanoate <=> (R)-2,3-Dihydroxy-3-methylpentanoate. (R)-2,3-Dihydroxy-3-methylpentanoate + NADP+ <=> (R)-3-Hydroxy-3-methyl-2-oxopentanoate + NADPH + H+ (R05068, EC 1.1.1.86). Catalysed by ketol-acid reductoisomerase: ilvC.
9) (R)-2,3-Dihydroxy-3-methylpentanoate => (S)-3-Methyl-2-oxopentanoic acid. (R)-2,3-Dihydroxy-3-methylpentanoate <=> (S)-3-Methyl-2-oxopentanoic acid + H2O (R05070, EC 4.2.1.9). Catalysed by dihydroxy-acid dehydratase: ilvD.
10) (S)-3-Methyl-2-oxopentanoic acid => L-Isoleucine. L-Isoleucine + 2-Oxoglutarate <=> (S)-3-Methyl-2-oxopentanoic acid + L-Glutamate (R02199, EC 2.6.1.42). Catalysed by branched-chain amino acid aminotransferase: CUN60_08205.

## Leucine biosynthesis, 2-oxoisovalerate => 2-oxoisocaproate (module M00432, complete in this genome)
1) 3-Methyl-2-oxobutanoic acid + Acetyl-CoA => alpha-Isopropylmalate. alpha-Isopropylmalate + CoA <=> Acetyl-CoA + 3-Methyl-2-oxobutanoic acid + H2O (R01213, EC 2.3.3.13). Catalysed by 2-isopropylmalate synthase: CUN60_08225, CUN60_04010.
2) alpha-Isopropylmalate <=> (2R,3S)-3-Isopropylmalate. alpha-Isopropylmalate <=> 2-Isopropylmaleate + H2O (R03968, EC 4.2.1.33). Catalysed by 3-isopropylmalate/(R)-2-methylmalate dehydratase large subunit: leuC (CUN60_08210); 3-isopropylmalate/(R)-2-methylmalate dehydratase small subunit: leuD (CUN60_08215). Then: (2R,3S)-3-Isopropylmalate <=> 2-Isopropylmaleate + H2O (R04001, EC 4.2.1.33). Catalysed by 3-isopropylmalate/(R)-2-methylmalate dehydratase large subunit: leuC; 3-isopropylmalate/(R)-2-methylmalate dehydratase small subunit: leuD.
3) (2R,3S)-3-Isopropylmalate => 4-Methyl-2-oxopentanoate. (2R,3S)-3-Isopropylmalate + NAD+ <=> (2S)-2-Isopropyl-3-oxosuccinate + NADH + H+ (R04426, EC 1.1.1.85). Catalysed by 3-isopropylmalate dehydrogenase: leuB (CUN60_08220). Then: 4-Methyl-2-oxopentanoate + CO2 <=> (2S)-2-Isopropyl-3-oxosuccinate (R01652). Non-enzymatic.

## Isoleucine biosynthesis, pyruvate => 2-oxobutanoate (module M00535, partly present)
1) Pyruvate => (R)-2-Methylmalate. Reaction R07399. No gene is listed for this step.
2) (R)-2-Methylmalate => 2-Methylmaleate. (R)-2-Methylmalate <=> 2-Methylmaleate + H2O (R03896, EC 4.2.1.35). Catalysed by 3-isopropylmalate/(R)-2-methylmalate dehydratase large subunit: leuC; 3-isopropylmalate/(R)-2-methylmalate dehydratase small subunit: leuD.
3) 2-Methylmaleate => D-erythro-3-Methylmalate. 2-Methylmaleate + H2O <=> D-erythro-3-Methylmalate (R03898, EC 4.2.1.35). Catalysed by 3-isopropylmalate/(R)-2-methylmalate dehydratase large subunit: leuC; 3-isopropylmalate/(R)-2-methylmalate dehydratase small subunit: leuD.
4) D-erythro-3-Methylmalate => 2-Oxobutanoate. 2-Oxobutanoate + CO2 + NADH + H+ <=> D-erythro-3-Methylmalate + NAD+ (R00994, EC 1.1.1.85). Catalysed by 3-isopropylmalate dehydrogenase: leuB.

## Further reactions
L-Leucine <=> 4-Methyl-2-oxopentanoate. L-Leucine + 2-Oxoglutarate <=> 4-Methyl-2-oxopentanoate + L-Glutamate (R01090, EC 2.6.1.42). Catalysed by branched-chain amino acid aminotransferase: CUN60_08205.

## Modules complete in this genome
Valine/isoleucine biosynthesis, pyruvate => valine / 2-oxobutanoate => isoleucine (M00019)
Leucine biosynthesis, 2-oxoisovalerate => 2-oxoisocaproate (M00432)
